# Autophagy - animal - Scophthalmus maximus (turbot)
KEGG pathway smau04140
Organism: Scophthalmus maximus (turbot) (Eukaryotes > Animals > Fishes > other Teleostei)
The steps and any description are KEGG's general ones. This genome's genes are matched to them by orthology.
Class: Cellular Processes > Transport and catabolism

Autophagy (or macroautophagy) is a cellular catabolic pathway involving in protein degradation, organelle turnover, and non-selective breakdown of cytoplasmic components, which is evolutionarily conserved among eukaryotes and exquisitely regulated. This progress initiates with production of the autophagosome, a double-membrane intracellular structure of reticular origin that engulfs cytoplasmic contents and ultimately fuses with lysosomes for cargo degradation. Autophagy is regulated in response to extra- or intracellular stress and signals such as starvation, growth factor deprivation and ER stress. Constitutive level of autophagy plays an important role in cellular homeostasis and maintains quality control of essential cellular components.

Interactions and regulation (reference wiring, genes placed by orthology):
  The complex of igf1rb/igf1ra + ins/118301540 [INS]/118319531 [INS] activates si:ch73-335l21.1/si:ch211-284e13.4.
  The complex of igf1rb/igf1ra + ins/118301540 [INS]/118319531 [INS] indirectly activates hrasb group (hrasb, kras, mrasa, rras, rras2, zgc:55558).
  si:ch73-335l21.1/si:ch211-284e13.4 activates pik3cb group (pik3cb, pik3cd, pik3r1, pik3r2, pik3r3b, zgc:158659, 118311138 [PIK3CA_B_D], 118317994 [PIK3CA_B_D], 118311687 [PIK3R1_2_3], 118313435 [PIK3R1_2_3], 118318227 [PIK3R1_2_3]).
  pik3cb group activates Phosphatidylinositol-3,4,5-trisphosphate by phosphorylation.
  Phosphatidylinositol-3,4,5-trisphosphate activates pdpk1b.
  pdpk1b activates akt3a group (akt3a, akt1, akt2, akt3b, 118300732 [AKT]) by phosphorylation.
  akt3a group inhibits the complex of tsc2 + tsc1b/tsc1a by phosphorylation.
  The complex of tsc2 + tsc1b/tsc1a inhibits rhebl1/rheb.
  rhebl1/rheb activates the complex of rptor + deptor/si:dkeyp-97e7.9 + mtor + akt1s1 + mlst8.
  The complex of rptor + deptor/si:dkeyp-97e7.9 + mtor + akt1s1 + mlst8 activates igbp1 and rps6kb1b/rps6kb1a/118311972 [RPS6KB].
  The complex of rptor + deptor/si:dkeyp-97e7.9 + mtor + akt1s1 + mlst8 inhibits ulk1b/ulk1a/ulk2 and atg13 by phosphorylation.
  rps6kb1b/rps6kb1a/118311972 [RPS6KB] indirectly inhibits si:ch73-335l21.1/si:ch211-284e13.4.
  igbp1 activates ppp2cab/118313857 [PPP2C]/118319860 [PPP2C].
  ppp2cab/118313857 [PPP2C]/118319860 [PPP2C] inhibits ulk1b/ulk1a/ulk2 by dephosphorylation.
  ulk1b/ulk1a/ulk2 activates atg2a/118285665 [ATG2], rb1cc1, atg13, becn1, ambra1b and smcr8a/smcr8b by phosphorylation.
  ulk1b/ulk1a/ulk2 activates atg14.
  ulk1b/ulk1a/ulk2 binds atg101.
  atg13 activates atg9a/atg9b, atg14 and vmp1/118301198 [VMP1].
  atg13 binds rb1cc1 and atg101.
  rb1cc1 activates atg16l1/atg16l2.
  vmp1/118301198 [VMP1] activates becn1.
  becn1 activates nrbf2b and pik3c3.
  nrbf2b activates pik3c3.
  pik3c3 activates 1-Phosphatidyl-D-myo-inositol by phosphorylation.
  atg14 activates nrbf2b.
  atg14 binds becn1.
  atg2a/118285665 [ATG2] binds wipi1 group (wipi1, wipi2, wdr45, wdr45b, 118287159 [WIPI1_2]).
  wipi1 group activates atg16l1/atg16l2.
  ambra1b activates becn1 by phosphorylation.
  ambra1b activates traf6.
  traf6 activates ulk1b/ulk1a/ulk2 by ubiquitination.
  hrasb group indirectly activates pdpk1b.
  hrasb group activates raf1a.
  raf1a activates map2k1/map2k2b/map2k2a by phosphorylation.
  map2k1/map2k2b/map2k2a activates mapk3/mapk1 by phosphorylation.
  mapk3/mapk1 activates the complex of tsc2 + tsc1b/tsc1a by phosphorylation.
  ptenb/118283490 [PTEN] inhibits Phosphatidylinositol-3,4,5-trisphosphate by dephosphorylation.
  deptor/si:dkeyp-97e7.9 inhibits mtor.
  The complex of tbk1 + tank activates smcr8a/smcr8b by phosphorylation.
  The complex of c9orf72 + wdr41 + smcr8a/smcr8b activates rab39bb group (rab39bb, rab42a, 118310302 [RAB8A], 118318525 [RAB8A], 118300553 [RAB39B]).
  rab39bb group binds GDP.
  rab39bb group binds GTP.
  rab39bb group activates sqstm1.
  rab1ba group (rab1ba, 118283598 [RAB1A], 118299733 [RAB1A], 118312243 [RAB1A]) activates c9orf72.
  c9orf72 binds ulk1b/ulk1a/ulk2, atg13 and rb1cc1.
  hif1aa/epas1a/hif1al indirectly activates ddit4/118283535 [DDIT4] and bnip4/zgc:73226.
  bnip4/zgc:73226 inhibits rhebl1/rheb and the complex of bcl2b + bcl2l1/118309413 [BCL2L1].
  The complex of bcl2b + bcl2l1/118309413 [BCL2L1] inhibits becn1.
  ddit4/118283535 [DDIT4] activates the complex of tsc2 + tsc1b/tsc1a.
  prkcda/118309613 [PRKCD] activates mapk8a group (mapk8a, mapk10, mapk8b, mapk9).
  mapk8a group inhibits the complex of bcl2b + bcl2l1/118309413 [BCL2L1] by phosphorylation.
  The complex of rraga + rragcb/rragca activates the complex of rptor + deptor/si:dkeyp-97e7.9 + mtor + akt1s1 + mlst8.
  mlst8 binds mtor.
  stk11 activates prkaa1/prkaa2 by phosphorylation.
  prkaa1/prkaa2 activates the complex of tsc2 + tsc1b/tsc1a by phosphorylation.
  prkaa1/prkaa2 inhibits rptor by phosphorylation.
  rptor binds mtor.
  118285061 [CAMKK2] activates prkaa1/prkaa2 by phosphorylation.
  map3k7 activates prkaa1/prkaa2 by phosphorylation.
  prkacaa group (prkacaa, prkacbb, prkacab, prkacba) inhibits prkaa1/prkaa2, ulk1b/ulk1a/ulk2, atg13 and gabarapl2 group (gabarapl2, gabarapa, map1lc3a, map1lc3c, map1lc3b, map1lc3cl, zgc:92606) by phosphorylation.
  prkacaa group activates akt1s1 by phosphorylation.
  akt1s1 inhibits mtor and rptor.
  itpr1b/118309843 [ITPR1] inhibits becn1.
  tp53inp2b/si:ch211-260e23.9 activates vmp1/118301198 [VMP1] and gabarapl2 group.
  stx17 activates atg14.
  supt20h activates atg9a/atg9b.
  sh3glb1a/118286110 [SH3GLB1] activates uvrag and atg9a/atg9b.
  uvrag indirectly inhibits atg14.
  uvrag activates rubcn and becn1.
  rubcn indirectly inhibits pik3c3.
  ern1/ern2 indirectly activates mapk8a group.
  eif2ak3 activates eif2s1b by phosphorylation.
  eif2ak4 activates eif2s1b by phosphorylation.
  dapk3 group (dapk3, dapk1, dapk2b, si:dkey-240h12.4) activates becn1 by phosphorylation.
  hmgb1a/118299308 [HMGB1] activates becn1.
  pik3r4 activates pik3c3.
  mtmr4/mtmr3 inhibits 1-Phosphatidyl-1D-myo-inositol 3-phosphate by dephosphorylation.
  1-Phosphatidyl-1D-myo-inositol 3-phosphate activates wipi1 group and zfyve1/118286326 [ZFYVE1]/si:ch211-11n16.2.
  mtmr14 inhibits 1-Phosphatidyl-1D-myo-inositol 3-phosphate by dephosphorylation.
  atg7 activates atg12 and gabarapl2 group.
  atg12 binds atg5.
  atg10 activates atg12.
  atg16l1/atg16l2 binds the complex of atg5 + atg12.
  rab33ba/zgc:101559/118312320 [RAB33B] activates atg16l1/atg16l2.
  The complex of atg12 + atg5 + atg16l1/atg16l2 activates atg3.
  The complex of atg12 + atg5 + atg16l1/atg16l2 indirectly activates gabarapl2 group.
  atg3 activates gabarapl2 group.
  prkcq indirectly activates gabarapl2 group.
  atg4da group (atg4da, atg4c, atg4b, 118288563 [ATG4]) activates gabarapl2 group.
  118283202 [CFLAR] inhibits atg3.
  Phosphatidylethanolamine binds gabarapl2 group.
  gabarapl2 group binds sqstm1 group (sqstm1, nbr1a, nbr1b, optn, calcoco2, tax1bp1a, tax1bp1b, wdfy3).
  sqstm1 group binds uba52 group (uba52, rps27a, ubb, 118300687 [UBB_C]).
  stx17 binds snap29.
  snap29 binds vamp8/si:ch73-234b20.5.
  ykt6 binds snap29.
  snap29 binds stx7l.
  gabarapl2 group binds epg5, plekhm1, vps11 group (vps11, vps16, vps18, vps33a, vps39, vps41), birc6 and gorasp1a group (gorasp1a, gorasp2, 118291120 [GORASP], 118310281 [GORASP]).
  epg5 binds si:dkey-13a21.4 group (si:dkey-13a21.4, 118309507 [RAB7A], 118309758 [RAB7A], 118309760 [RAB7A]).
  gorasp1a group binds lamp1a/lamp2/lamp1b.
  vps11 group binds si:dkey-13a21.4 group.
  plekhm1 binds si:dkey-13a21.4 group.

Genes:
  pik3c3 (118320647): phosphatidylinositol 3-kinase catalytic subunit type 3 isoform X2 [K00914; EC 2.7.1.137]
  zgc:158659 (118283618): phosphatidylinositol 4,5-bisphosphate 3-kinase catalytic subunit alpha isoform [K00922; EC 2.7.1.153]
  pik3cb (118299147): phosphatidylinositol 4,5-bisphosphate 3-kinase catalytic subunit beta isoform isoform X1 [K00922; EC 2.7.1.153]
  118311138: phosphatidylinositol 4,5-bisphosphate 3-kinase catalytic subunit alpha isoform [K00922; EC 2.7.1.153]
  pik3cd (118317506): phosphatidylinositol 4,5-bisphosphate 3-kinase catalytic subunit delta isoform [K00922; EC 2.7.1.153]
  118317994: phosphatidylinositol 4,5-bisphosphate 3-kinase catalytic subunit alpha isoform [K00922; EC 2.7.1.153]
  118283490: phosphatidylinositol 3,4,5-trisphosphate 3-phosphatase and dual-specificity protein phosphatase PTEN isoform X2 [K01110; EC 3.1.3.16, 3.1.3.48, 3.1.3.67]
  ptenb (118287244): phosphatidylinositol 3,4,5-trisphosphate 3-phosphatase and dual-specificity protein phosphatase PTEN [K01110; EC 3.1.3.16, 3.1.3.48, 3.1.3.67]
  ctsbb (118290087): cathepsin Bb [K01363; EC 3.4.22.1]
  ctsba (118302503): cathepsin B [K01363; EC 3.4.22.1]
  ctsl.1 (118286588): cathepsin L.1 [K01365; EC 3.4.22.15]
  ctsla (118314566): cathepsin La [K01365; EC 3.4.22.15]
  cts12 (118318794): procathepsin L [K01365; EC 3.4.22.15]
  napsa (118288770): napsin-A [K01379; EC 3.4.23.5]
  bcl2b (118310900): apoptosis regulator Bcl-2 [K02161]
  pik3r1 (118284803): phosphatidylinositol 3-kinase regulatory subunit alpha isoform X1 [K02649]
  pik3r2 (118310786): phosphatidylinositol 3-kinase regulatory subunit beta [K02649]
  118311687: phosphatidylinositol 3-kinase regulatory subunit gamma isoform X1 [K02649]
  118313435: phosphatidylinositol 3-kinase regulatory subunit alpha-like [K02649]
  pik3r3b (118317729): phosphoinositide-3-kinase, regulatory subunit 3b (gamma) isoform X1 [K02649]
  118318227: phosphatidylinositol 3-kinase regulatory subunit gamma-like isoform X1 [K02649]
  hrasb (118315960): HRas proto-oncogene, GTPase b [K02833]
  uba52 (118318178): ubiquitin-60S ribosomal protein L40 isoform X1 [K02927]
  rps27a (118283556): ubiquitin-40S ribosomal protein S27a [K02977]
  traf6 (118302102): TNF receptor-associated factor 6 [K03175; EC 2.3.2.27]
  eif2s1b (118290157): eukaryotic translation initiation factor 2 subunit 1b [K03237]
  prkacaa (118288236): protein kinase, cAMP-dependent, catalytic, alpha, genome duplicate a isoform X1 [K04345; EC 2.7.11.11]
  prkacbb (118311088): protein kinase, cAMP-dependent, catalytic, beta b [K04345; EC 2.7.11.11]
  prkacab (118311924): cAMP-dependent protein kinase catalytic subunit alpha [K04345; EC 2.7.11.11]
  prkacba (118318101): protein kinase, cAMP-dependent, catalytic, beta a isoform X2 [K04345; EC 2.7.11.11]
  raf1a (118316902): raf-1 proto-oncogene, serine/threonine kinase a isoform X1 [K04366; EC 2.7.11.1]
  map2k1 (118314932): dual specificity mitogen-activated protein kinase kinase 1 [K04368; EC 2.7.12.2]
  map2k2b (118311178): dual specificity mitogen-activated protein kinase kinase 2b [K04369; EC 2.7.12.2]
  map2k2a (118318813): dual specificity mitogen-activated protein kinase kinase 2a [K04369; EC 2.7.12.2]
  mapk3 (118288438): mitogen-activated protein kinase 3 [K04371; EC 2.7.11.24]
  mapk1 (118313913): mitogen-activated protein kinase 1 [K04371; EC 2.7.11.24]
  ppp2cab (118301163): serine/threonine-protein phosphatase 2A catalytic subunit alpha isoform [K04382; EC 3.1.3.16]
  118313857: serine/threonine-protein phosphatase 2A catalytic subunit beta isoform [K04382; EC 3.1.3.16]
  118319860: serine/threonine-protein phosphatase 2A catalytic subunit alpha isoform-like [K04382; EC 3.1.3.16]
  map3k7 (118289714): mitogen-activated protein kinase kinase kinase 7 isoform X1 [K04427; EC 2.7.11.25]
  mapk8a (118283666): mitogen-activated protein kinase 8 isoform X1 [K04440; EC 2.7.11.24]
  mapk10 (118284873): mitogen-activated protein kinase 10 isoform X1 [K04440; EC 2.7.11.24]
  mapk8b (118287284): LOW QUALITY PROTEIN: mitogen-activated protein kinase 8 [K04440; EC 2.7.11.24]
  mapk9 (118319561): mitogen-activated protein kinase 9 isoform X1 [K04440; EC 2.7.11.24]
  akt3a (118283369): RAC-gamma serine/threonine-protein kinase isoform X1 [K04456; EC 2.7.11.1]
  akt1 (118285885): RAC-alpha serine/threonine-protein kinase isoform X1 [K04456; EC 2.7.11.1]
  akt2 (118299293): RAC-beta serine/threonine-protein kinase [K04456; EC 2.7.11.1]
  118300732: RAC-beta serine/threonine-protein kinase [K04456; EC 2.7.11.1]
  akt3b (118312142): RAC-gamma serine/threonine-protein kinase isoform X1 [K04456; EC 2.7.11.1]
  ins (118300315): insulin [K04526]
  118301540: insulin [K04526]
  118319531: insulin-like [K04526]
  118309413: bcl-2-like protein 1 [K04570]
  bcl2l1 (118316329): bcl-2-like protein 1 [K04570]
  rps6kb1b (118299590): ribosomal protein S6 kinase beta-1 [K04688; EC 2.7.11.1]
  rps6kb1a (118300772): ribosomal protein S6 kinase beta-1 isoform X1 [K04688; EC 2.7.11.1]
  118311972: ribosomal protein S6 kinase beta-2 [K04688; EC 2.7.11.1]
  118283202: CASP8 and FADD-like apoptosis regulator isoform X1 [K04724]
  itpr1b (118309097): inositol 1,4,5-triphosphate receptor type 1 [K04958]
  118309843: inositol 1,4,5-triphosphate receptor type 1 [K04958]
  igf1rb (118302144): insulin-like growth factor 1b receptor isoform X1 [K05087; EC 2.7.10.1]
  igf1ra (118314741): insulin-like growth factor 1a receptor [K05087; EC 2.7.10.1]
  tbk1 (118291123): serine/threonine-protein kinase TBK1 [K05410; EC 2.7.11.10]
  118309613: protein kinase C delta type [K06068; EC 2.7.11.13]
  prkcda (118309678): protein kinase C, delta a [K06068; EC 2.7.11.13]
  pdpk1b (118287022): 3-phosphoinositide-dependent protein kinase 1 isoform X1 [K06276; EC 2.7.11.1]
  lamp1a (118301798): lysosome-associated membrane glycoprotein 1a [K06528]
  lamp2 (118319954): lysosome-associated membrane glycoprotein 2 isoform X1 [K06528]
  lamp1b (118320486): lysosome-associated membrane glycoprotein 1b [K06528]
  prkaa1 (118284481): 5'-AMP-activated protein kinase catalytic subunit alpha-1 [K07198; EC 2.7.11.31]
  prkaa2 (118318673): 5'-AMP-activated protein kinase catalytic subunit alpha-2 isoform X1 [K07198; EC 2.7.11.31]
  mtor (118316738): serine/threonine-protein kinase mTOR isoform X1 [K07203; EC 2.7.11.1]
  rptor (118312328): regulatory-associated protein of mTOR isoform X1 [K07204]
  tsc1b (118284917): tuberous sclerosis 1 [K07206]
  tsc1a (118314445): tuberous sclerosis 1 [K07206]
  tsc2 (118311969): tuberous sclerosis 2 [K07207]
  rhebl1 (118308950): Ras homolog enriched in brain [K07208]
  rheb (118310725): Ras homolog enriched in brain [K07208]
  stk11 (118310652): serine/threonine-protein kinase STK11 [K07298; EC 2.7.11.1]
  118285061: calcium/calmodulin-dependent protein kinase kinase 2 isoform X1 [K07359; EC 2.7.11.17]
  zgc:55558 (118288595): GTPase KRas [K07827]
  kras (118315197): GTPase KRas isoform X1 [K07827]
  rras (118288685): ras-related protein R-Ras [K07830]
  rras2 (118302474): ras-related protein R-Ras2 [K07830]
  mrasa (118282675): ras-related protein M-Ras [K07831]
  118283598: ras-related protein ORAB-1-like [K07874]
  118299733: ras-related protein Rab-1A-like isoform X1 [K07874]
  rab1ba (118307501): zRAB1B, member RAS oncogene family a isoform X1 [K07874]
  118312243: ras-related protein ORAB-1 isoform X1 [K07874]
  si:dkey-13a21.4 (118309022): ras-related protein rab7 isoform X1 [K07897; EC 3.6.5.2]
  118309507: ras-related protein rab7 isoform X1 [K07897; EC 3.6.5.2]
  118309758: ras-related protein rab7 [K07897; EC 3.6.5.2]
  118309760: ras-related protein rab7 [K07897; EC 3.6.5.2]
  118310302: ras-related protein Rab-8A [K07901]
  118318525: ras-related protein Rab-8A [K07901]
  zgc:101559 (118282709): ras-related protein Rab-33B-like isoform X1 [K07920]
  118312320: ras-related protein Rab-33B [K07920]
  rab33ba (118319971): RAB33B, member RAS oncogene family a [K07920]
  rab39bb (118283230): RAB39B, member RAS oncogene family b [K07925]
  118300553: ras-related protein Rab-39B-like [K07925]
  rab42a (118311588): ras-related protein Rab-42a [K07925]
  mlst8 (118287073): target of rapamycin complex subunit lst8 [K08266]
  hif1aa (118286010): hypoxia inducible factor 1 subunit alpha a [K08268]
  epas1a (118287637): endothelial PAS domain-containing protein 1 isoform X2 [K08268]
  hif1al (118299740): hypoxia inducible factor 1 subunit alpha, like isoform X1 [K08268]
  ulk2 (118299111): serine/threonine-protein kinase ULK2 isoform X1 [K08269; EC 2.7.11.1]
  118283535: DNA-damage-inducible transcript 4 [K08270]
  ddit4 (118287106): DNA-damage-inducible transcript 4 [K08270]
  atg13 (118300717): autophagy-related protein 13 isoform X1 [K08331]
  pik3r4 (118284648): phosphoinositide 3-kinase regulatory subunit 4 [K08333; EC 2.7.11.1]
  becn1 (118287268): beclin-1 [K08334]
  atg12 (118315631): ubiquitin-like protein ATG12 [K08336]
  atg7 (118309396): ubiquitin-like modifier-activating enzyme ATG7 [K08337]
  atg5 (118284824): autophagy protein 5 isoform X2 [K08339]
  gabarapl2 (118315191): gamma-aminobutyric acid receptor-associated protein-like 2 [K08341]
  zgc:92606 (118315624): gamma-aminobutyric acid receptor-associated protein-like 1 [K08341]
  gabarapa (118318669): GABA(A) receptor-associated protein a [K08341]
  118288563: cysteine protease atg4da isoform X2 [K08342; EC 3.4.22.-]
  atg4da (118312197): cysteine protease atg4da [K08342; EC 3.4.22.-]
  atg4c (118318514): cysteine protease ATG4C [K08342; EC 3.4.22.-]
  atg4b (118318663): cysteine protease ATG4B isoform X1 [K08342; EC 3.4.22.-]
  atg3 (118298970): ubiquitin-like-conjugating enzyme ATG3 [K08343]
  stx7l (118290240): syntaxin-7 [K08488]
  stx17 (118312781): syntaxin-17 [K08491]
  snap29 (118313789): synaptosomal-associated protein 29 [K08509]
  si:ch73-234b20.5 (118301376): vesicle-associated membrane protein 8 isoform X1 [K08512]
  vamp8 (118314170): vesicle-associated membrane protein 8 [K08512]
  ykt6 (118313631): synaptobrevin homolog YKT6 [K08516]
  118300687: polyubiquitin-B-like [K08770]
  ubb (118301167): polyubiquitin-B isoform X2 [K08770]
  dapk3 (118310321): death-associated protein kinase 3 [K08803; EC 2.7.11.1]
  si:dkey-240h12.4 (118310627): death-associated protein kinase 2 isoform X1 [K08803; EC 2.7.11.1]
  dapk1 (118314565): death-associated protein kinase 1 isoform X2 [K08803; EC 2.7.11.1]
  dapk2b (118315617): death-associated protein kinase 2 isoform X1 [K08803; EC 2.7.11.1]
  ern1 (118288887): serine/threonine-protein kinase/endoribonuclease IRE1 [K08852; EC 2.7.11.1, 3.1.26.-]
  ern2 (118311994): serine/threonine-protein kinase/endoribonuclease IRE1 [K08852; EC 2.7.11.1, 3.1.26.-]
  eif2ak3 (118286030): eukaryotic translation initiation factor 2-alpha kinase 3 isoform X1 [K08860; EC 2.7.11.1]
  map1lc3a (118308938): microtubule-associated proteins 1A\/1B light chain 3A isoform X1 [K10435]
  map1lc3c (118312808): microtubule-associated proteins 1A\/1B light chain 3C [K10435]
  map1lc3b (118315090): microtubule-associated proteins 1A\/1B light chain 3B [K10435]
  map1lc3cl (118319226): microtubule-associated proteins 1A\/1B light chain 3C [K10435]
  birc6 (118284187): baculoviral IAP repeat-containing protein 6 isoform X11 [K10586; EC 2.3.2.23]
  118299308: high mobility group-T protein [K10802]
  hmgb1a (118300181): high mobility group protein B1a [K10802]
  118286110: endophilin-B1-like [K11248]
  sh3glb1a (118290968): endophilin-B1a isoform X1 [K11248]
  tank (118282961): TRAF family member-associated NF-kappa-B activator [K12650]
  sqstm1 (118319139): sequestosome-1 isoform X1 [K14381]
  bnip4 (118283749): BCL2 interacting protein 4 isoform X1 [K15464]
  zgc:73226 (118285532): BCL2\/adenovirus E1B 19 kDa protein-interacting protein 3 isoform X1 [K15464]
  si:ch73-335l21.1 (118287074): insulin receptor substrate 1 [K16172]
  si:ch211-284e13.4 (118300864): insulin receptor substrate 1 [K16172]
  akt1s1 (118288635): uncharacterized protein akt1s1 isoform X1 [K16184]
  rraga (118300144): Ras-related GTP-binding protein A/B [K16185]
  rragcb (118291683): Ras-related GTP-binding protein C/D [K16186]
  rragca (118300997): Ras-related GTP-binding protein C/D [K16186]
  eif2ak4 (118285845): eIF-2-alpha kinase GCN2 [K16196; EC 2.7.11.1]
  rb1cc1 (118310340): RB1-inducible coiled-coil protein 1 [K17589]
  118286326: zinc finger FYVE domain-containing protein 1 [K17603]
  zfyve1 (118290233): zinc finger FYVE domain-containing protein 1 isoform X1 [K17603]
  si:ch211-11n16.2 (118299212): zinc finger FYVE domain-containing protein 1 [K17603]
  igbp1 (118319001): immunoglobulin-binding protein 1 [K17606]
  atg10 (118311339): ubiquitin-like-conjugating enzyme ATG10 isoform X1 [K17888]
  atg14 (118286594): beclin 1-associated autophagy-related key regulator [K17889]
  atg16l1 (118297558): autophagy-related protein 16-1 isoform X1 [K17890]
  118285665: autophagy-related protein 2 homolog B isoform X1 [K17906]
  atg2a (118318983): autophagy-related protein 2 homolog A isoform X1 [K17906]
  atg9a (118286196): autophagy-related protein 9A [K17907]
  atg9b (118310364): autophagy-related protein 9B [K17907]
  118287159: WD repeat domain phosphoinositide-interacting protein 1 isoform X1 [K17908]
  wipi1 (118288453): WD repeat domain phosphoinositide-interacting protein 1 isoform X1 [K17908]
  wipi2 (118288839): WD repeat domain phosphoinositide-interacting protein 2 isoform X1 [K17908]
  ambra1b (118314785): activating molecule in BECN1-regulated autophagy protein 1B [K17985]
  nbr1a (118287292): NBR1 autophagy cargo receptor a isoform X1 [K17987]
  nbr1b (118288440): next to BRCA1 gene 1 protein isoform X1 [K17987]
  prkcq (118292074): protein kinase C theta type [K18052; EC 2.7.11.13]
  mtmr4 (118300540): myotubularin-related protein 4 isoform X1 [K18082; EC 3.1.3.48, 3.1.3.64, 3.1.3.95]
  mtmr3 (118313621): myotubularin-related protein 3 isoform X1 [K18082; EC 3.1.3.48, 3.1.3.64, 3.1.3.95]
  mtmr14 (118309131): myotubularin-related protein 14 [K18086; EC 3.1.3.64, 3.1.3.95]
  rubcn (118317942): run domain Beclin-1-interacting and cysteine-rich domain-containing protein isoform X1 [K19330]
  atg101 (118300108): autophagy-related protein 101 [K19730]
  optn (118319497): optineurin isoform X1 [K19946]
  vps11 (118300429): vacuolar protein sorting-associated protein 11 homolog [K20179]
  vps16 (118313374): vacuolar protein sorting-associated protein 16 homolog isoform X2 [K20180]
  vps18 (118290551): vacuolar protein sorting-associated protein 18 homolog [K20181]
  vps33a (118314374): vacuolar protein sorting-associated protein 33A [K20182]
  vps39 (118285801): vam6\/Vps39-like protein [K20183]
  vps41 (118287579): vacuolar protein sorting-associated protein 41 homolog [K20184]
  si:dkeyp-97e7.9 (118309412): DEP domain-containing mTOR-interacting protein [K20402]
  deptor (118316945): DEP domain-containing mTOR-interacting protein isoform X1 [K20402]
  atg16l2 (118297507): protein Atg16l2 isoform X1 [K20868]
  supt20h (118301036): transcription factor SPT20 homolog [K21245]
  nrbf2b (118288123): nuclear receptor-binding factor 2b [K21246]
  si:ch211-260e23.9 (118302445): tumor protein p53-inducible nuclear protein 2 [K21247]
  tp53inp2b (118316736): tumor protein p53-inducible nuclear protein 2 [K21247]
  vmp1 (118295492): vacuole membrane protein 1 [K21248]
  118301198: vacuole membrane protein 1 [K21248]
  uvrag (118300727): UV radiation resistance-associated gene protein [K21249]
  tax1bp1a (118291866): tax1-binding protein 1 homolog A [K21347]
  tax1bp1b (118302601): tax1-binding protein 1 homolog B isoform X1 [K21347]
  calcoco2 (118287304): calcium-binding and coiled-coil domain-containing protein 2 [K21348]
  ulk1b (118285594): serine/threonine-protein kinase ULK1 isoform X1 [K21357; EC 2.7.11.1]
  ulk1a (118313979): serine/threonine-protein kinase ULK1a isoform X1 [K21357; EC 2.7.11.1]
  wdfy3 (118313935): WD repeat and FYVE domain-containing protein 3 isoform X1 [K22262]
  wdr45 (118285241): WD repeat domain phosphoinositide-interacting protein 4 [K22991]
  wdr45b (118287101): WD repeat domain phosphoinositide-interacting protein 3 isoform X1 [K22991]
  plekhm1 (118287386): pleckstrin homology domain-containing family M member 1 [K23282]
  c9orf72 (118286781): guanine nucleotide exchange factor C9orf72 homolog isoform X1 [K23609]
  wdr41 (118300883): WD repeat-containing protein 41 isoform X1 [K23610]
  smcr8a (118288695): guanine nucleotide exchange protein smcr8a [K23611]
  smcr8b (118311865): guanine nucleotide exchange protein smcr8b isoform X1 [K23611]
  epg5 (118313718): ectopic P granules protein 5 homolog [K23883]
  118291120: Golgi reassembly-stacking protein [K26797]
  118310281: Golgi reassembly-stacking protein [K26797]
  gorasp1a (118310660): Golgi reassembly-stacking protein [K26797]
  gorasp2 (118320465): Golgi reassembly-stacking protein [K26797]
